Arginine biosynthesis - Aggregatibacter aphrophilus W10433
KEGG pathway aaz00220
Organism: Aggregatibacter aphrophilus W10433 (Prokaryotes > Bacteria > other Gammaproteobacteria > Aggregatibacter)
Genes are placed on KEGG's reference pathway by orthology. The organism may not use every step.
Class: Metabolism > Amino acid metabolism

Arginine biosynthesis, ornithine => arginine (module M00844, complete in this genome):
1) Carbamoyl phosphate + L-Ornithine => L-Citrulline. Carbamoyl phosphate + L-Ornithine <=> Orthophosphate + L-Citrulline (R01398, EC 2.1.3.3). Catalysed by ornithine carbamoyltransferase: ADJ80_03390.
2) L-Citrulline + L-Aspartate => N-(L-Arginino)succinate. ATP + L-Citrulline + L-Aspartate <=> AMP + Diphosphate + N-(L-Arginino)succinate (R01954, EC 6.3.4.5). Catalysed by argininosuccinate synthase: ADJ80_06650.
3) N-(L-Arginino)succinate => L-Arginine + Fumarate. N-(L-Arginino)succinate <=> Fumarate + L-Arginine (R01086, EC 4.3.2.1). Catalysed by argininosuccinate lyase: ADJ80_04900.

Ornithine-ammonia cycle (module M00978, partly present):
1) Ammonia => L-Glutamine. ATP + L-Glutamate + Ammonia <=> ADP + Orthophosphate + L-Glutamine (R00253, EC 6.3.1.2). Catalysed by glutamine synthetase: glnA (ADJ80_05270).
2) L-Glutamine => Carbamoyl phosphate. 2 ATP + L-Glutamine + HCO3- + H2O <=> 2 ADP + Orthophosphate + L-Glutamate + Carbamoyl phosphate (R00575, EC 6.3.5.5). Catalysed by carbamoyl-phosphate synthase large subunit: carB (ADJ80_08550), ADJ80_05820; carbamoyl-phosphate synthase small subunit: ADJ80_08560.
3) Carbamoyl phosphate => L-Citrulline. Reaction R01398 (ADJ80_03390), as in step 1 of module M00844.
4) L-Citrulline => N-(L-Arginino)succinate. Reaction R01954 (ADJ80_06650), as in step 2 of module M00844.
5) N-(L-Arginino)succinate => L-Arginine. Reaction R01086 (ADJ80_04900), as in step 3 of module M00844.
6) L-Arginine => CO2 + Ammonia. Reaction R13308. No gene is listed for this step.

Further reactions:
  Ammonia <=> Carbamoyl phosphate. ATP + Ammonia + HCO3- <=> ADP + Carbamoyl phosphate + H2O (R00150, EC 2.7.2.2). Catalysed by carbamate kinase: ADJ80_03395.
  L-Glutamate <=> Ammonia. L-Glutamate + NADP+ + H2O <=> 2-Oxoglutarate + Ammonia + NADPH + H+ (R00248, EC 1.4.1.4). Catalysed by glutamate dehydrogenase (NADP+): ADJ80_04895.
  L-Glutamine => Ammonia. L-Glutamine + H2O <=> L-Glutamate + Ammonia (R00256, EC 6.3.5.5). Catalysed by carbamoyl-phosphate synthase large subunit: carB, ADJ80_05820; carbamoyl-phosphate synthase small subunit: ADJ80_08560.
  2-Oxoglutarate => L-Glutamate. L-Alanine + 2-Oxoglutarate <=> Pyruvate + L-Glutamate (R00258, EC 2.6.1.2). Catalysed by alanine-synthesizing transaminase: ADJ80_04485.
  2-Oxoglutarate => L-Glutamate. L-Aspartate + 2-Oxoglutarate <=> Oxaloacetate + L-Glutamate (R00355, EC 2.6.1.1). Catalysed by aspartate aminotransferase: ADJ80_08095.

Compounds on the reference map, across all species:
CO2; Ammonia; L-Glutamate; 2-Oxoglutarate; L-Aspartate; L-Arginine; L-Glutamine; L-Ornithine; Urea; Fumarate; Carbamoyl phosphate; L-Citrulline; N-Acetylornithine; N-Acetyl-L-glutamate; Urea-1-carboxylate; N-Acetyl-L-glutamate 5-semialdehyde; N-(L-Arginino)succinate; N-Acetyl-L-glutamate 5-phosphate; N-Acetyl-L-citrulline; LysW-L-glutamate; LysW-L-glutamyl 5-phosphate; LysW-L-glutamate 5-semialdehyde; LysW-L-ornithine

Modules complete in this genome:
  Arginine biosynthesis, ornithine => arginine (M00844)

Related pathways:
  Citrate cycle (TCA cycle); Pyrimidine metabolism; Alanine, aspartate and glutamate metabolism; Arginine and proline metabolism; D-Amino acid metabolism; Nitrogen metabolism
